# Mismatch repair - Limimaricola variabilis
KEGG pathway lvr03430
Organism: Limimaricola variabilis (Prokaryotes > Bacteria > Alphaproteobacteria > Limimaricola)
Projected from a reference pathway through KEGG orthologs, so not all of it need apply to this organism.
Class: Genetic Information Processing > Replication and repair

[Genes]
- mutS (T8T21_11260): DNA mismatch repair protein MutS [K03555]
- mutL (T8T21_12035): DNA mismatch repair endonuclease MutL [K03572]
- T8T21_07890: UvrD-helicase domain-containing protein [K03657; EC 5.6.2.4]
- xseA (T8T21_07565): exodeoxyribonuclease VII large subunit [K03601; EC 3.1.11.6]
- T8T21_10685: exodeoxyribonuclease VII small subunit [K03602; EC 3.1.11.6]
- recJ (T8T21_14000): single-stranded-DNA-specific exonuclease RecJ [K07462; EC 3.1.-.-]
- ssb (T8T21_04665): single-stranded DNA-binding protein [K03111]
- dnaE (T8T21_09130): DNA polymerase III subunit alpha [K02337; EC 2.7.7.7]
- dnaN (T8T21_11160): DNA polymerase III subunit beta [K02338; EC 2.7.7.7]
- T8T21_13375: DNA polymerase III subunit gamma/tau [K02343; EC 2.7.7.7]
- T8T21_10445: DNA polymerase III subunit delta [K02340; EC 2.7.7.7]
- T8T21_07340: DNA polymerase III subunit delta' [K02341; EC 2.7.7.7]
- dnaQ (T8T21_11340): DNA polymerase III subunit epsilon [K02342; EC 2.7.7.7]
- T8T21_16045: 3'-5' exonuclease [K02342; EC 2.7.7.7]
- T8T21_03235: DNA polymerase III subunit chi [K02339; EC 2.7.7.7]
- ligA (T8T21_04565): NAD-dependent DNA ligase LigA [K01972; EC 6.5.1.2]
